MapMan bin: Solute transport > primary active transport > V-type ATPase complex > assembly factor *(VMA21)
Species: Solanum tuberosum
Database: MapMan bin assignment (Mercator4 v7, UniTato)
Identifier: 24.1.1.3
Parent bin: Solute transport > primary active transport > V-type ATPase complex

Genes assigned to this bin (2):
- PGSC0003DMG400010917
- Soltu.DM.11G019670
